Pathway: Terpenoid backbone biosynthesis - Kinneretia aquatilis
KEGG pathway paqa00900
Organism: Kinneretia aquatilis (Prokaryotes > Bacteria > Betaproteobacteria > Roseateles)
Genes are placed on KEGG's reference pathway by orthology. The organism may not use every step.
Class: Metabolism > Metabolism of terpenoids and polyketides

Terpenoids, also known as isoprenoids, are a large class of natural products consisting of isoprene (C5) units. There are two biosynthetic pathways, the mevalonate pathway and the non-mevalonate pathway or the MEP/DOXP pathway, for the terpenoid building blocks: isopentenyl diphosphate (IPP) and dimethylallyl diphosphate (DMAPP). The action of prenyltransferases then generates higher-order building blocks: geranyl diphosphate (GPP), farsenyl diphosphate (FPP), and geranylgeranyl diphosphate (GGPP), which are the precursors of monoterpenoids (C10), sesquiterpenoids (C15), and diterpenoids (C20), respectively. Condensation of these building blocks gives rise to the precursors of sterols (C30) and carotenoids (C40). The MEP/DOXP pathway is absent in higher animals and fungi, but in green plants the MEP/DOXP and mevalonate pathways co-exist in separate cellular compartments. The MEP/DOXP pathway, operating in the plastids, is responsible for the formation of essential oil monoterpenes and linalyl acetate, some sesquiterpenes, diterpenes, and carotenoids and phytol. The mevalonate pathway, operating in the cytosol, gives rise to triterpenes, sterols, and most sesquiterpenes.

C5 isoprenoid biosynthesis, non-mevalonate pathway (module M00096, partly present):
1) D-Glyceraldehyde 3-phosphate + Pyruvate <=> 1-Deoxy-D-xylulose 5-phosphate. Pyruvate + D-Glyceraldehyde 3-phosphate <=> 1-Deoxy-D-xylulose 5-phosphate + CO2 (R05636, EC 2.2.1.7). Catalysed by 1-deoxy-D-xylulose-5-phosphate synthase: dxs (K9V56_006965).
2) 1-Deoxy-D-xylulose 5-phosphate => 2-C-Methyl-D-erythritol 4-phosphate. 2-C-Methyl-D-erythritol 4-phosphate + NADP+ <=> 1-Deoxy-D-xylulose 5-phosphate + NADPH + H+ (R05688, EC 1.1.1.267). Catalysed by 1-deoxy-D-xylulose-5-phosphate reductoisomerase: K9V56_015455.
3) 2-C-Methyl-D-erythritol 4-phosphate => 4-(Cytidine 5'-diphospho)-2-C-methyl-D-erythritol. 2-C-Methyl-D-erythritol 4-phosphate + CTP <=> 4-(Cytidine 5'-diphospho)-2-C-methyl-D-erythritol + Diphosphate (R05633, EC 2.7.7.60). Catalysed by 2-C-methyl-D-erythritol 4-phosphate cytidylyltransferase: ispD (K9V56_014615).
4) 4-(Cytidine 5'-diphospho)-2-C-methyl-D-erythritol => 2-Phospho-4-(cytidine 5'-diphospho)-2-C-methyl-D-erythritol. 4-(Cytidine 5'-diphospho)-2-C-methyl-D-erythritol + ATP <=> 2-Phospho-4-(cytidine 5'-diphospho)-2-C-methyl-D-erythritol + ADP (R05634, EC 2.7.1.148). Catalysed by 4-diphosphocytidyl-2-C-methyl-D-erythritol kinase: ispE (K9V56_018605).
5) 2-Phospho-4-(cytidine 5'-diphospho)-2-C-methyl-D-erythritol => 2-C-Methyl-D-erythritol 2,4-cyclodiphosphate. 2-Phospho-4-(cytidine 5'-diphospho)-2-C-methyl-D-erythritol <=> 2-C-Methyl-D-erythritol 2,4-cyclodiphosphate + CMP (R05637, EC 4.6.1.12). Catalysed by 2-C-methyl-D-erythritol 2,4-cyclodiphosphate synthase: ispF (K9V56_014600).
6) 2-C-Methyl-D-erythritol 2,4-cyclodiphosphate => 1-Hydroxy-2-methyl-2-butenyl 4-diphosphate. 2-C-Methyl-D-erythritol 2,4-cyclodiphosphate + 2 Reduced ferredoxin <=> 1-Hydroxy-2-methyl-2-butenyl 4-diphosphate + H2O + 2 Oxidized ferredoxin (R08689, EC 1.17.7.1). Catalysed by (E)-4-hydroxy-3-methylbut-2-enyl-diphosphate synthase: ispG (K9V56_015575). Alternatively: 1-Hydroxy-2-methyl-2-butenyl 4-diphosphate + H2O + Oxidized flavodoxin <=> 2-C-Methyl-D-erythritol 2,4-cyclodiphosphate + Reduced flavodoxin (R10859, EC 1.17.7.3). Catalysed by (E)-4-hydroxy-3-methylbut-2-enyl-diphosphate synthase: ispG.
7) 1-Hydroxy-2-methyl-2-butenyl 4-diphosphate => Isopentenyl diphosphate. 1-Hydroxy-2-methyl-2-butenyl 4-diphosphate + 2 Reduced ferredoxin + 2 H+ <=> Isopentenyl diphosphate + 2 Oxidized ferredoxin + H2O (R05884, EC 1.17.7.4). Catalysed by 4-hydroxy-3-methylbut-2-en-1-yl diphosphate reductase: ispH (K9V56_009010).
8) Isopentenyl diphosphate <=> Dimethylallyl diphosphate. Reaction R01123. No gene is listed for this step.

C10-C20 isoprenoid biosynthesis, bacteria (module M00364, partly present):
1) Dimethylallyl diphosphate + Isopentenyl diphosphate => Geranyl diphosphate. Dimethylallyl diphosphate + Isopentenyl diphosphate <=> Diphosphate + Geranyl diphosphate (R01658, EC 2.5.1.1). Catalysed by farnesyl diphosphate synthase: K9V56_006960.
2) Geranyl diphosphate + Isopentenyl diphosphate => trans,trans-Farnesyl diphosphate. Geranyl diphosphate + Isopentenyl diphosphate <=> Diphosphate + trans,trans-Farnesyl diphosphate (R02003, EC 2.5.1.10). Catalysed by farnesyl diphosphate synthase: K9V56_006960.
3) trans,trans-Farnesyl diphosphate + Isopentenyl diphosphate => Geranylgeranyl diphosphate. Reaction R02061. No gene is listed for this step.

Further reactions:
* Acetyl-CoA <=> Acetoacetyl-CoA. 2 Acetyl-CoA <=> CoA + Acetoacetyl-CoA (R00238, EC 2.3.1.16, 2.3.1.9). Catalysed by acetyl-CoA C-acetyltransferase: K9V56_006475, K9V56_019520, K9V56_006715.
* trans-Anhydromevalonate 5-phosphate => Isopentenyl phosphate. trans-Anhydromevalonate 5-phosphate <=> Isopentenyl phosphate + CO2 (R12895, EC 4.1.1.126). Catalysed by flavin prenyltransferase: K9V56_017725.
* 1-Hydroxy-2-methyl-2-butenyl 4-diphosphate => Dimethylallyl diphosphate. Dimethylallyl diphosphate + 2 Oxidized ferredoxin + H2O <=> 1-Hydroxy-2-methyl-2-butenyl 4-diphosphate + 2 Reduced ferredoxin + 2 H+ (R08210, EC 1.17.7.4). Catalysed by 4-hydroxy-3-methylbut-2-en-1-yl diphosphate reductase: ispH.
* trans,trans-Farnesyl diphosphate => di-trans,poly-cis-Undecaprenyl diphosphate. trans,trans-Farnesyl diphosphate + 8 Isopentenyl diphosphate <=> di-trans,poly-cis-Undecaprenyl diphosphate + 8 Diphosphate (R06447, EC 2.5.1.31). Catalysed by undecaprenyl diphosphate synthase: uppS (K9V56_015465).
* trans,trans-Farnesyl diphosphate => all-trans-Octaprenyl diphosphate. trans,trans-Farnesyl diphosphate + 5 Isopentenyl diphosphate <=> all-trans-Octaprenyl diphosphate + 5 Diphosphate (R09248, EC 2.5.1.90). Catalysed by octaprenyl-diphosphate synthase: ispB (K9V56_017770).
* S-Farnesyl protein => Protein C-terminal S-farnesyl-L-cysteine. S-Farnesyl protein + H2O <=> Protein C-terminal S-farnesyl-L-cysteine + Peptide (R09845, EC 3.4.24.84). Catalysed by STE24 endopeptidase: K9V56_013625.
